Organism: Calamus simplicifolius
Source: MapMan bin assignment (PLAZA 5.0)

Genes assigned to this bin (3):
- CALSI_Maker00025200
- CALSI_Maker00017110
- CALSI_Maker00041933

MapMan bin: Protein homeostasis > ubiquitin-proteasome system > ubiquitin-fold protein conjugation > Cullin-based ubiquitylation complexes > CUL3-BTB E3 ubiquitin ligase complexes > BTB/POZ substrate adaptor activities > substate adaptor (NPH3)
Identifier: 19.2.2.8.2.2.1
Parent bin: Protein homeostasis > ubiquitin-proteasome system > ubiquitin-fold protein conjugation > Cullin-based ubiquitylation complexes > CUL3-BTB E3 ubiquitin ligase complexes > BTB/POZ substrate adaptor activities
